Organism: Oryza alta
Source: MapMan bin assignment (PLAZA 5.0)

Genes assigned to this bin (2):
- GWHGAZTO053990
- GWHGAZTO040517

MapMan bin: RNA processing > pre-mRNA splicing > U12-type-intron-specific minor spliceosome > U11 small nuclear ribonucleoprotein particle (snRNP) > protein factor (U11-59K)
Identifier: 16.2.4.1.3
Parent bin: RNA processing > pre-mRNA splicing > U12-type-intron-specific minor spliceosome > U11 small nuclear ribonucleoprotein particle (snRNP)
